FAD biosynthesis in Sphaerochaeta pleomorpha str. Grapes

Class: Cofactor biosynthesis. Proteins placed by automatic annotation (unreviewed entries).

Sub-pathway: FAD from FMN
Step 1 of 1: FAD synthase (EC 2.7.7.2). Genes: SpiGrapes_0412 (G8QW27)
  FMN + ATP + H(+) = FAD + diphosphate [RHEA:17237]
